Organism: Thermocatellispora tengchongensis. Proteins placed by automatic annotation (unreviewed entries).

Other members. Genes: HNP84_001485 (A0A840NX35)

Pathway: methylamine degradation (one-carbon metabolism) in Thermocatellispora tengchongensis.
